Momilactone biosynthesis

Organism: Oryza longistaminata
Source: Plant Reactome R-OLO-1119308; GO: diterpene phytoalexin biosynthetic process (GO:0051502)

Inferred computationally, by protein orthology, from the curated rice pathway; names of forms and residue numbers follow that pathway's proteins.

Part of: Secondary metabolism

Steps in order:

1. syn-copalyl diphosphate->9beta-pimara-7,15-diene
Inputs: syn-copalyl diphosphate
Outputs: 9beta-pimara-7,15-diene
Takes place in: plastid stroma
Catalyst: KN540657.1_FG001
Where:
  syn-copalyl diphosphate = 5alpha,9beta,10alpha-labda-8(20),13-dien-15-yl diphosphate
Next: step 2

2. 9beta-pimara-7,15-diene->3beta-Hydroxy-9beta-pimara-7,15-diene-19,6beta-olide
Inputs: 9beta-pimara-7,15-diene
Outputs: 3beta-Hydroxy-9beta-pimara-7,15-diene-19,6beta-olide
Takes place in: plastid stroma
Catalyst: KN540657.1_FG002, aromatase activity (EC 1.14.14.14)
Next: step 3

3. 3beta-Hydroxy-9beta-pimara-7,15-diene-19,6beta-olide->momilactone A
Inputs: 3beta-Hydroxy-9beta-pimara-7,15-diene-19,6beta-olide
Outputs: momilactone A
Takes place in: plastid stroma
Catalyst: KN539709.1_FG001

Genes (3): KN539709.1_FG001, KN540657.1_FG001, KN540657.1_FG002